Target: MYDGF
Organism: Homo sapiens
Evidence: text mining, prediction, high-throughput screens or automatic expansion of pathway diagrams; not curated as such by hand
Identifier: Q969H8
Protein name: Myeloid-derived growth factor

Text-mined or predicted regulation:
- Transcription factors without a cited paper, each regulates transcription of MYDGF: CEBPA, CTCF, EGR1, ETS1, HNF4A, TFAP2C [PAZAR, DoRothEA confidence D]; FOS [JASPAR, PAZAR, DoRothEA confidence C]